EMBL GEMs Oceanobacillus oncorhynchi Oc5: Glycerolipid metabolism
Organism: Oceanobacillus oncorhynchi Oc5
3 reactions and 6 genes.
The model file names no subsystems; reactions are grouped by the subsystem or pathway that their identifiers have in BiGG, VMH, KEGG or MetaCyc, so a group may be only a fragment of its pathway.

reaction | equation | compartment | EC | gene rule | PMID
Alcohol dehydrogenase  glycerol  NADP | D-Glyceraldehyde + H+ + NADPH -> Glycerol + NADP+ | cytosol | 1.1.1.72 | WP_042528863.1 or WP_042532898.1 | -
Dihydroxyacetone kinase | ATP + Dihydroxyacetone -> ADP + Dihydroxyacetone phosphate + H+ | cytosol | 2.7.1.29 | WP_042533635.1 | -
D-Glyceraldehyde dehydrogenase | D-Glyceraldehyde + H2O + NAD+ -> (R)-Glycerate + 2 H+ + NADH | cytosol | 1.2.1.3 | WP_042530156.1 or WP_042531168.1 or WP_042534268.1 | -